Carbon metabolism in Saccharomyces eubayanus (part 1 of 2)
Subsystem of ecModel_batch_improved (Yeast-Species-GEMs, ec_Saccharomyces_eubayanus_GEM), a genome-scale metabolic model of Saccharomyces eubayanus. It holds 242 reactions and 95 genes.

reaction | equation | compartment | EC | gene rule | PMID
cysteine synthase | hydrogen sulfide + O-acetyl-L-serine -> acetate + H+ + L-cysteine | cytoplasm | 2.5.1.47, 2.5.1.49 | A0A0L8REW1_SACEU | -
acetyl-CoA synthetase (arm) | acetate + ATP + CoA -> pmet_r_0112 | cytoplasm | - | A0A0L8RQA0_SACEU or A0A0L8RF76_SACEU | -
acetyl-CoA synthetase (No1) | pmet_r_0112 + 4.1708e-06 prot_A0A0L8RQA0 -> acetyl-CoA + AMP + diphosphate | cytoplasm | - | A0A0L8RQA0_SACEU | -
acetyl-CoA C-acetyltransferase | 2 acetyl-CoA -> acetoacetyl-CoA + CoA | cytoplasm | 2.3.1.9 | A0A0L8RA19_SACEU | -
acetyl-CoA C-acetyltransferase (reversible) | acetoacetyl-CoA + CoA -> 2 acetyl-CoA | cytoplasm | 2.3.1.9 | A0A0L8RA19_SACEU | -
malate synthase (arm) | acetyl-CoA + glyoxylate + H2O -> pmet_r_0716 | cytoplasm | - | A0A0L8RHT4_SACEU or A0A0L8RHJ1_SACEU | -
malate synthase (No1) | pmet_r_0716 + 9.992e-06 prot_A0A0L8RHT4 -> (S)-malate + CoA + H+ | cytoplasm | - | A0A0L8RHT4_SACEU | -
fumarase, cytoplasmic (reversible) | (S)-malate -> fumarate + H2O | cytoplasm | 4.2.1.2 | A0A0L8R9F5_SACEU | -
fumarase, cytoplasmic | fumarate + H2O -> (S)-malate | cytoplasm | 4.2.1.2 | A0A0L8R9F5_SACEU | -
malate dehydrogenase, cytoplasmic (No1) | (S)-malate + NAD + 1.5432e-05 prot_A0A0L8RHN1 -> H+ + NADH + oxaloacetate | cytoplasm | - | A0A0L8RHN1_SACEU | -
phosphoenolpyruvate carboxykinase | ATP + oxaloacetate -> ADP + CO2 + phosphoenolpyruvate | cytoplasm | 4.1.1.49 | A0A0L8RG21_SACEU | -
enolase (reversible) | H2O + phosphoenolpyruvate -> 2-phospho-D-glyceric acid | cytoplasm | 4.2.1.11 | A0A0L8RKR9_SACEU or A0A0L8RKR9_SACEU | -
enolase | 2-phospho-D-glyceric acid -> H2O + phosphoenolpyruvate | cytoplasm | 4.2.1.11 | A0A0L8RKR9_SACEU or A0A0L8RKR9_SACEU | -
pyruvate kinase (arm) | ADP + H+ + phosphoenolpyruvate -> pmet_r_0962 | cytoplasm | - | A0A0L8RPI4_SACEU or A0A0L8RBL2_SACEU | -
pyruvate kinase (No1) | pmet_r_0962 + 1.1973e-06 prot_A0A0L8RPI4 -> ATP + pyruvate | cytoplasm | - | A0A0L8RPI4_SACEU | -
pyruvate carboxylase (No1) | ATP + bicarbonate + pyruvate + 4.6296e-06 prot_A0A0L8RM48 -> ADP + H+ + oxaloacetate + phosphate | cytoplasm | - | A0A0L8RM48_SACEU | -
aspartate transaminase (reversible) (arm) | L-glutamate + oxaloacetate -> pmet_r_0216_REV | cytoplasm | - | A0A0L8REV9_SACEU or A0A0L8RFL6_SACEU | -
aspartate transaminase (reversible) (No1) | 4.8393e-07 prot_A0A0L8REV9 + pmet_r_0216_REV -> 2-oxoglutarate + L-aspartate | cytoplasm | - | A0A0L8REV9_SACEU | -
aspartate transaminase (arm) | 2-oxoglutarate + L-aspartate -> pmet_r_0216 | cytoplasm | - | A0A0L8REV9_SACEU or A0A0L8RFL6_SACEU | -
aspartate transaminase (No1) | pmet_r_0216 + 8.6266e-07 prot_A0A0L8REV9 -> L-glutamate + oxaloacetate | cytoplasm | - | A0A0L8REV9_SACEU | -
phosphoserine transaminase (No1) | 3-phospho-hydroxypyruvate + L-glutamate + 1.225e-05 prot_A0A0L8RB80 -> 2-oxoglutarate + 3-phospho-serine | cytoplasm | - | A0A0L8RB80_SACEU | -
L-erythro-4-hydroxyglutamate:2-oxoglutarate aminotransferase (No1) | 2-oxoglutarate + erythro-4-hydroxy-L-glutamic acid + 8.6266e-07 prot_A0A0L8REV9 -> 4-hydroxy-2-oxoglutarate + L-glutamate | cytoplasm | - | A0A0L8REV9_SACEU | -
phosphoserine phosphatase (L-serine) | 3-phospho-serine + H2O -> L-serine + phosphate | cytoplasm | 3.1.3.3 | A0A0L8RJM1_SACEU | -
L-serine deaminase | L-serine -> ammonium + pyruvate | cytoplasm | 4.3.1.17, 4.3.1.19 | Saccharomyces_eubayanus@Seq_811 | -
glycine hydroxymethyltransferase (arm) | L-serine + THF -> pmet_r_0502 | cytoplasm | - | A0A0L8REY7_SACEU or A0A0L8RM77_SACEU | -
glycine hydroxymethyltransferase (No1) | pmet_r_0502 + 1.8519e-05 prot_A0A0L8REY7 -> 5,10-methylenetetrahydrofolate + H2O + L-glycine | cytoplasm | - | A0A0L8REY7_SACEU | -
5,10-methylenetetrahydrofolate reductase (NADPH) (arm) | 5,10-methylenetetrahydrofolate + 2 H+ + NADPH -> pmet_r_0080 | cytoplasm | - | A0A0L8RJ81_SACEU or A0A0L8RA23_SACEU | -
5,10-methylenetetrahydrofolate reductase (NADPH) (No1) | pmet_r_0080 + 1.7361e-06 prot_A0A0L8RJ81 -> 5-methyltetrahydrofolate + NADP(+) | cytoplasm | - | A0A0L8RJ81_SACEU | -
glucose 6-phosphate dehydrogenase (No1) | D-glucose 6-phosphate + NADP(+) + 4.8648e-07 prot_A0A0L8RBV9 -> 6-O-phosphono-D-glucono-1,5-lactone + H+ + NADPH | cytoplasm | - | A0A0L8RBV9_SACEU | -
6-phosphogluconolactonase | 6-O-phosphono-D-glucono-1,5-lactone + H2O -> 6-phospho-D-gluconate + H+ | cytoplasm | 3.1.1.31 | A0A0L8RJT6_SACEU or A0A0L8RIR1_SACEU | -
phosphogluconate dehydrogenase (No1) | 6-phospho-D-gluconate + NADP(+) + 3.8052e-06 prot_A0A0L8RJU4 -> CO2 + D-ribulose 5-phosphate + NADPH | cytoplasm | - | A0A0L8RJU4_SACEU | -
ribose-5-phosphate isomerase | D-ribulose 5-phosphate -> ribose-5-phosphate | cytoplasm | 5.3.1.6 | A0A0L8RAW9_SACEU | -
phosphoribosylpyrophosphate synthetase | ATP + ribose-5-phosphate -> AMP + H+ + PRPP | cytoplasm | 2.7.6.1 | (A0A0L8RMU7_SACEU and A0A0L8RHU8_SACEU) or (A0A0L8RMU7_SACEU and A0A0L8RHU8_SACEU) or (A0A0L8RFG0_SACEU and A0A0L8RMU7_SACEU) or (A0A0L8RFG0_SACEU and A0A0L8RMU7_SACEU) or (A0A0L8RFG0_SACEU and A0A0L8RAQ2_SACEU) | -
ribose-5-phosphate isomerase (reversible) | ribose-5-phosphate -> D-ribulose 5-phosphate | cytoplasm | 5.3.1.6 | A0A0L8RAW9_SACEU | -
ribulose 5-phosphate 3-epimerase (No1) | D-ribulose 5-phosphate + 2.1368e-07 prot_A0A0L8RGC0 -> D-xylulose 5-phosphate | cytoplasm | - | A0A0L8RGC0_SACEU | -
transketolase 1 (arm) | D-xylulose 5-phosphate + ribose-5-phosphate -> pmet_r_1049 | cytoplasm | - | A0A0L8RB04_SACEU or A0A0L8RMP7_SACEU | -
transketolase 1 (No1) | pmet_r_1049 + 2.851e-06 prot_A0A0L8RB04 -> glyceraldehyde 3-phosphate + sedoheptulose 7-phosphate | cytoplasm | - | A0A0L8RB04_SACEU | -
glyceraldehyde-3-phosphate dehydrogenase (No1) | glyceraldehyde 3-phosphate + NAD + phosphate + 9.5785e-06 prot_A0A0L8RJP2 -> 1,3-bisphospho-D-glycerate + H+ + NADH | cytoplasm | - | A0A0L8RJP2_SACEU | -
diphosphoglyceromutase (No1) | 1,3-bisphospho-D-glycerate + 5.2411e-07 prot_A0A0L8RFH9 -> 2,3-bisphospho-D-glyceric acid + H+ | cytoplasm | - | A0A0L8RFH9_SACEU | -
diphosphoglyceromutase (reversible) (No1) | 2,3-bisphospho-D-glyceric acid + H+ + 5.2411e-07 prot_A0A0L8RFH9 -> 1,3-bisphospho-D-glycerate | cytoplasm | - | A0A0L8RFH9_SACEU | -
phosphoglycerate kinase (No1) | 1,3-bisphospho-D-glycerate + ADP + 2.8842e-07 prot_A0A0L8RNG0 -> 3-phosphonato-D-glycerate(3-) + ATP | cytoplasm | - | A0A0L8RNG0_SACEU | -
phosphoglycerate dehydrogenase (No1) | 3-phosphonato-D-glycerate(3-) + NAD + 2.3304e-08 prot_A0A0L8RLJ9 -> 3-phospho-hydroxypyruvate + H+ + NADH | cytoplasm | - | A0A0L8RLJ9_SACEU | -
phosphoglycerate mutase (arm) | 3-phosphonato-D-glycerate(3-) -> pmet_r_0893 | cytoplasm | - | A0A0L8RBJ9_SACEU or A0A0L8RFH9_SACEU | -
phosphoglycerate mutase (No1) | pmet_r_0893 + 5.2411e-07 prot_A0A0L8RBJ9 -> 2-phospho-D-glyceric acid | cytoplasm | - | A0A0L8RBJ9_SACEU | -
phosphoglycerate mutase (reversible) (arm) | 2-phospho-D-glyceric acid -> pmet_r_0893_REV | cytoplasm | - | A0A0L8RBJ9_SACEU or A0A0L8RFH9_SACEU | -
phosphoglycerate mutase (reversible) (No1) | 5.2411e-07 prot_A0A0L8RBJ9 + pmet_r_0893_REV -> 3-phosphonato-D-glycerate(3-) | cytoplasm | - | A0A0L8RBJ9_SACEU | -
phosphoglycerate kinase (reversible) (No1) | 3-phosphonato-D-glycerate(3-) + ATP + 7.8468e-07 prot_A0A0L8RNG0 -> 1,3-bisphospho-D-glycerate + ADP | cytoplasm | - | A0A0L8RNG0_SACEU | -
glyceraldehyde-3-phosphate dehydrogenase (reversible) (No1) | 1,3-bisphospho-D-glycerate + H+ + NADH + 3.7742e-06 prot_A0A0L8RJP2 -> glyceraldehyde 3-phosphate + NAD + phosphate | cytoplasm | - | A0A0L8RJP2_SACEU | -
transaldolase (No1) | glyceraldehyde 3-phosphate + sedoheptulose 7-phosphate + 1.213e-05 prot_A0A0L8RFM6 -> D-erythrose 4-phosphate + D-fructose 6-phosphate | cytoplasm | - | A0A0L8RFM6_SACEU | -
transketolase 2 (arm) | D-erythrose 4-phosphate + D-xylulose 5-phosphate -> pmet_r_1050 | cytoplasm | - | A0A0L8RB04_SACEU or A0A0L8RMP7_SACEU | -
transketolase 2 (No1) | 2.851e-06 prot_A0A0L8RB04 + pmet_r_1050 -> D-fructose 6-phosphate + glyceraldehyde 3-phosphate | cytoplasm | - | A0A0L8RB04_SACEU | -
phosphofructokinase (arm) | ATP + D-fructose 6-phosphate -> pmet_r_0886 | cytoplasm | - | A0A0L8RDL9_SACEU or A0A0L8RK73_SACEU | -
phosphofructokinase (No1) | pmet_r_0886 + 7.7809e-07 prot_A0A0L8RDL9 -> ADP + D-fructose 1,6-bisphosphate + H+ | cytoplasm | - | A0A0L8RDL9_SACEU | -
fructose-bisphosphatase | D-fructose 1,6-bisphosphate + H2O -> D-fructose 6-phosphate + phosphate | cytoplasm | 3.1.3.11 | A0A0L8RF33_SACEU | -
glucose-6-phosphate isomerase (reversible) (No1) | D-fructose 6-phosphate + 4.2735e-07 prot_A0A0L8RM19 -> D-glucose 6-phosphate | cytoplasm | - | A0A0L8RM19_SACEU | -
glucose-6-phosphate isomerase (No1) | D-glucose 6-phosphate + 2.7778e-07 prot_A0A0L8RM19 -> D-fructose 6-phosphate | cytoplasm | - | A0A0L8RM19_SACEU | -
transaldolase (reversible) (No1) | D-erythrose 4-phosphate + D-fructose 6-phosphate + 1.213e-05 prot_A0A0L8RFM6 -> glyceraldehyde 3-phosphate + sedoheptulose 7-phosphate | cytoplasm | - | A0A0L8RFM6_SACEU | -
fructose-bisphosphate aldolase (reversible) (No1) | dihydroxyacetone phosphate + glyceraldehyde 3-phosphate + 0.13889 prot_A0A0L8RGD7 -> D-fructose 1,6-bisphosphate | cytoplasm | - | A0A0L8RGD7_SACEU | -
fructose-bisphosphate aldolase (No1) | D-fructose 1,6-bisphosphate + 4.3066e-06 prot_A0A0L8RGD7 -> dihydroxyacetone phosphate + glyceraldehyde 3-phosphate | cytoplasm | - | A0A0L8RGD7_SACEU | -
triose-phosphate isomerase (No1) | dihydroxyacetone phosphate + 5.5556e-07 prot_A0A0L8RMW5 -> glyceraldehyde 3-phosphate | cytoplasm | - | A0A0L8RMW5_SACEU | -
transketolase 1 (reversible) (arm) | glyceraldehyde 3-phosphate + sedoheptulose 7-phosphate -> pmet_r_1049_REV | cytoplasm | - | A0A0L8RB04_SACEU or A0A0L8RMP7_SACEU | -
transketolase 1 (reversible) (No1) | 2.851e-06 prot_A0A0L8RB04 + pmet_r_1049_REV -> D-xylulose 5-phosphate + ribose-5-phosphate | cytoplasm | - | A0A0L8RB04_SACEU | -
ribulose 5-phosphate 3-epimerase (reversible) (No1) | D-xylulose 5-phosphate + 2.1368e-07 prot_A0A0L8RGC0 -> D-ribulose 5-phosphate | cytoplasm | - | A0A0L8RGC0_SACEU | -
transketolase 1 (reversible) (No2) | 2.851e-06 prot_A0A0L8RMP7 + pmet_r_1049_REV -> D-xylulose 5-phosphate + ribose-5-phosphate | cytoplasm | - | A0A0L8RMP7_SACEU | -
transketolase 2 (reversible) (arm) | D-fructose 6-phosphate + glyceraldehyde 3-phosphate -> pmet_r_1050_REV | cytoplasm | - | A0A0L8RB04_SACEU or A0A0L8RMP7_SACEU | -
transketolase 2 (reversible) (No1) | 2.851e-06 prot_A0A0L8RB04 + pmet_r_1050_REV -> D-erythrose 4-phosphate + D-xylulose 5-phosphate | cytoplasm | - | A0A0L8RB04_SACEU | -
sedoheptulose 1,7-bisphosphate D-glyceraldehyde-3-phosphate-lyase (reversible) (No1) | D-erythrose 4-phosphate + dihydroxyacetone phosphate + 0.13889 prot_A0A0L8RGD7 -> sedoheptulose 1,7-bisphosphate | cytoplasm | - | A0A0L8RGD7_SACEU | -
sedoheptulose bisphosphatase | sedoheptulose 1,7-bisphosphate -> phosphate + sedoheptulose 7-phosphate | cytoplasm | 3.1.3.37 | A0A0L8RG52_SACEU | -
phosphofructokinase (s7p) (arm) | ATP + sedoheptulose 7-phosphate -> pmet_r_0887 | cytoplasm | - | A0A0L8RDL9_SACEU or A0A0L8RK73_SACEU | -
phosphofructokinase (s7p) (No1) | 7.7809e-07 prot_A0A0L8RDL9 + pmet_r_0887 -> ADP + H+ + sedoheptulose 1,7-bisphosphate | cytoplasm | - | A0A0L8RDL9_SACEU | -
sedoheptulose 1,7-bisphosphate D-glyceraldehyde-3-phosphate-lyase (No1) | sedoheptulose 1,7-bisphosphate + 0.092593 prot_A0A0L8RGD7 -> D-erythrose 4-phosphate + dihydroxyacetone phosphate | cytoplasm | - | A0A0L8RGD7_SACEU | -
D-fructose 1-phosphate D-glyceraldehyde-3-phosphate-lyase (reversible) (No1) | D-glyceraldehyde + dihydroxyacetone phosphate + 0.13889 prot_A0A0L8RGD7 -> D-fructose 1-phosphate | cytoplasm | - | A0A0L8RGD7_SACEU | -
D-fructose 1-phosphate D-glyceraldehyde-3-phosphate-lyase (No1) | D-fructose 1-phosphate + 4.5687e-05 prot_A0A0L8RGD7 -> D-glyceraldehyde + dihydroxyacetone phosphate | cytoplasm | - | A0A0L8RGD7_SACEU | -
phosphofructokinase (s7p) (No2) | 7.7809e-07 prot_A0A0L8RK73 + pmet_r_0887 -> ADP + H+ + sedoheptulose 1,7-bisphosphate | cytoplasm | - | A0A0L8RK73_SACEU | -
transketolase 2 (reversible) (No2) | 2.851e-06 prot_A0A0L8RMP7 + pmet_r_1050_REV -> D-erythrose 4-phosphate + D-xylulose 5-phosphate | cytoplasm | - | A0A0L8RMP7_SACEU | -
triose-phosphate isomerase (reversible) (No1) | glyceraldehyde 3-phosphate + 1.6633e-08 prot_A0A0L8RMW5 -> dihydroxyacetone phosphate | cytoplasm | - | A0A0L8RMW5_SACEU | -
phosphofructokinase (No2) | pmet_r_0886 + 7.7809e-07 prot_A0A0L8RK73 -> ADP + D-fructose 1,6-bisphosphate + H+ | cytoplasm | - | A0A0L8RK73_SACEU | -
transketolase 2 (No2) | 2.851e-06 prot_A0A0L8RMP7 + pmet_r_1050 -> D-fructose 6-phosphate + glyceraldehyde 3-phosphate | cytoplasm | - | A0A0L8RMP7_SACEU | -
phosphoglycerate mutase (reversible) (No2) | 5.2411e-07 prot_A0A0L8RFH9 + pmet_r_0893_REV -> 3-phosphonato-D-glycerate(3-) | cytoplasm | - | A0A0L8RFH9_SACEU | -
phosphoglycerate mutase (No2) | 5.2411e-07 prot_A0A0L8RFH9 + pmet_r_0893 -> 2-phospho-D-glyceric acid | cytoplasm | - | A0A0L8RFH9_SACEU | -
transketolase 1 (No2) | pmet_r_1049 + 2.851e-06 prot_A0A0L8RMP7 -> glyceraldehyde 3-phosphate + sedoheptulose 7-phosphate | cytoplasm | - | A0A0L8RMP7_SACEU | -
isocitrate dehydrogenase (NADP) (arm) | isocitrate + NADP(+) -> pmet_r_0659 | cytoplasm | - | A0A0L8RER2_SACEU or A0A0L8RD82_SACEU or A0A0L8RMC1_SACEU | -
isocitrate dehydrogenase (NADP) (No1) | pmet_r_0659 + 4.7646e-06 prot_A0A0L8RER2 -> 2-oxoglutarate + CO2 + NADPH | cytoplasm | - | A0A0L8RER2_SACEU | -
isocitrate dehydrogenase (NADP) (No2) | pmet_r_0659 + 4.7646e-06 prot_A0A0L8RD82 -> 2-oxoglutarate + CO2 + NADPH | cytoplasm | - | A0A0L8RD82_SACEU | -
isocitrate dehydrogenase (NADP) (No3) | pmet_r_0659 + 4.7646e-06 prot_A0A0L8RMC1 -> 2-oxoglutarate + CO2 + NADPH | cytoplasm | - | A0A0L8RMC1_SACEU | -
5,10-methylenetetrahydrofolate reductase (NADPH) (No2) | pmet_r_0080 + 1.7361e-06 prot_A0A0L8RA23 -> 5-methyltetrahydrofolate + NADP(+) | cytoplasm | - | A0A0L8RA23_SACEU | -
glycine hydroxymethyltransferase (reversible) (arm) | 5,10-methylenetetrahydrofolate + H2O + L-glycine -> pmet_r_0502_REV | cytoplasm | - | A0A0L8REY7_SACEU or A0A0L8RM77_SACEU | -
glycine hydroxymethyltransferase (reversible) (No1) | 1.7581e-05 prot_A0A0L8REY7 + pmet_r_0502_REV -> L-serine + THF | cytoplasm | - | A0A0L8REY7_SACEU | -
glycine hydroxymethyltransferase (reversible) (No2) | 1.7581e-05 prot_A0A0L8RM77 + pmet_r_0502_REV -> L-serine + THF | cytoplasm | - | A0A0L8RM77_SACEU | -
glycine hydroxymethyltransferase (No2) | pmet_r_0502 + 1.8519e-05 prot_A0A0L8RM77 -> 5,10-methylenetetrahydrofolate + H2O + L-glycine | cytoplasm | - | A0A0L8RM77_SACEU | -
malate dehydrogenase, cytoplasmic (reversible) (No1) | H+ + NADH + oxaloacetate + 6.101e-08 prot_A0A0L8RHN1 -> (S)-malate + NAD | cytoplasm | - | A0A0L8RHN1_SACEU | -
aspartate transaminase (No2) | pmet_r_0216 + 8.6266e-07 prot_A0A0L8RFL6 -> L-glutamate + oxaloacetate | cytoplasm | - | A0A0L8RFL6_SACEU | -
aspartate transaminase (reversible) (No2) | 4.8393e-07 prot_A0A0L8RFL6 + pmet_r_0216_REV -> 2-oxoglutarate + L-aspartate | cytoplasm | - | A0A0L8RFL6_SACEU | -
pyruvate kinase (No2) | pmet_r_0962 + 1.1973e-06 prot_A0A0L8RBL2 -> ATP + pyruvate | cytoplasm | - | A0A0L8RBL2_SACEU | -
malate synthase (No2) | pmet_r_0716 + 9.992e-06 prot_A0A0L8RHJ1 -> (S)-malate + CoA + H+ | cytoplasm | - | A0A0L8RHJ1_SACEU | -
acetyl-CoA synthetase (No2) | pmet_r_0112 + 4.1708e-06 prot_A0A0L8RF76 -> acetyl-CoA + AMP + diphosphate | cytoplasm | - | A0A0L8RF76_SACEU | -
dihydroxyacetone kinase | ATP + glycerone -> ADP + dihydroxyacetone phosphate + H+ | cytoplasm | 2.7.1.28, 2.7.1.29 | A0A0L8RMB7_SACEU | -
L-threonine deaminase | L-threonine -> 2-oxobutanoate + ammonium | cytoplasm | 4.3.1.17, 4.3.1.19 | Saccharomyces_eubayanus@Seq_811 | -
L-threonine deaminase | L-threonine -> 2-oxobutanoate + ammonium | mitochondrion | 4.3.1.19 | A0A0L8RLL0_SACEU | -
methylisocitrate lyase | (2S,3R)-3-hydroxybutane-1,2,3-tricarboxylic acid -> pyruvate + succinate | mitochondrion | 4.1.3.30 | A0A0L8RAV6_SACEU | -
L-alanine transaminase (reversible) | L-glutamate + pyruvate -> 2-oxoglutarate + L-alanine | mitochondrion | 2.6.1.2 | A0A0L8RF17_SACEU or A0A0L8RNB5_SACEU | -
L-alanine transaminase | 2-oxoglutarate + L-alanine -> L-glutamate + pyruvate | mitochondrion | 2.6.1.2 | A0A0L8RF17_SACEU or A0A0L8RNB5_SACEU | -
aspartate transaminase (No1) | L-glutamate [mitochondrion] + oxaloacetate [mitochondrion] + 4.8393e-07 prot_A0A0L8RFL6 [cytoplasm] -> 2-oxoglutarate [mitochondrion] + L-aspartate [mitochondrion] | several | - | A0A0L8RFL6_SACEU | -
L-erythro-4-hydroxyglutamate:2-oxoglutarate aminotransferase (No1) | 2-oxoglutarate [mitochondrion] + erythro-4-hydroxy-L-glutamic acid [mitochondrion] + 8.6266e-07 prot_A0A0L8RFL6 [cytoplasm] -> 4-hydroxy-2-oxoglutarate [mitochondrion] + L-glutamate [mitochondrion] | several | - | A0A0L8RFL6_SACEU | -
oxoglutarate dehydrogenase (lipoamide) (No1) | 2-oxoglutarate [mitochondrion] + H+ [mitochondrion] + lipoamide [mitochondrion] + 4.2801e-07 prot_A0A0L8RKX5 [cytoplasm] + 4.2801e-07 prot_A0A0L8RH29 [cytoplasm] + 4.2801e-07 prot_A0A0L8RN57 [cytoplasm] -> CO2 [mitochondrion] + S(8)-succinyldihydrolipoamide [mitochondrion] | several | - | A0A0L8RN57_SACEU and A0A0L8RKX5_SACEU and A0A0L8RH29_SACEU | -
oxoglutarate dehydrogenase (dihydrolipoamide S-succinyltransferase) (No1) | CoA [mitochondrion] + S(8)-succinyldihydrolipoamide [mitochondrion] + 3.0899e-07 prot_A0A0L8RKX5 [cytoplasm] + 3.0899e-07 prot_A0A0L8RH29 [cytoplasm] + 3.0899e-07 prot_A0A0L8RN57 [cytoplasm] -> dihydrolipoamide [mitochondrion] + succinyl-CoA [mitochondrion] | several | - | A0A0L8RN57_SACEU and A0A0L8RKX5_SACEU and A0A0L8RH29_SACEU | -
glycine-cleavage complex (lipoamide) (arm) | dihydrolipoamide + NAD -> pmet_r_0505 | mitochondrion | - | (A0A0L8RPE1_SACEU and A0A0L8RNY4_SACEU and A0A0L8RKX5_SACEU and A0A0L8RDK2_SACEU) or (A0A0L8RN57_SACEU and A0A0L8RKX5_SACEU and A0A0L8RH29_SACEU) | -
glycine-cleavage complex (lipoamide) (No1) | 3.0899e-07 prot_A0A0L8RDK2 [cytoplasm] + 3.0899e-07 prot_A0A0L8RKX5 [cytoplasm] + 3.0899e-07 prot_A0A0L8RNY4 [cytoplasm] + 3.0899e-07 prot_A0A0L8RPE1 [cytoplasm] + pmet_r_0505 [mitochondrion] -> H+ [mitochondrion] + lipoamide [mitochondrion] + NADH [mitochondrion] | several | - | A0A0L8RPE1_SACEU and A0A0L8RNY4_SACEU and A0A0L8RKX5_SACEU and A0A0L8RDK2_SACEU | -
glycine-cleavage complex (lipoamide) (No1) | H+ [mitochondrion] + L-glycine [mitochondrion] + lipoamide [mitochondrion] + 4.2801e-07 prot_A0A0L8RDK2 [cytoplasm] + 4.2801e-07 prot_A0A0L8RKX5 [cytoplasm] + 4.2801e-07 prot_A0A0L8RNY4 [cytoplasm] + 4.2801e-07 prot_A0A0L8RPE1 [cytoplasm] -> CO2 [mitochondrion] + S(8)-aminomethyldihydrolipoamide [mitochondrion] | several | - | A0A0L8RPE1_SACEU and A0A0L8RNY4_SACEU and A0A0L8RKX5_SACEU and A0A0L8RDK2_SACEU | -
glycine-cleavage system (lipoamide) (No1) | S(8)-aminomethyldihydrolipoamide [mitochondrion] + THF [mitochondrion] + 3.0899e-07 prot_A0A0L8RDK2 [cytoplasm] + 3.0899e-07 prot_A0A0L8RKX5 [cytoplasm] + 3.0899e-07 prot_A0A0L8RNY4 [cytoplasm] + 3.0899e-07 prot_A0A0L8RPE1 [cytoplasm] -> 5,10-methylenetetrahydrofolate [mitochondrion] + ammonium [mitochondrion] + dihydrolipoamide [mitochondrion] | several | - | A0A0L8RPE1_SACEU and A0A0L8RNY4_SACEU and A0A0L8RKX5_SACEU and A0A0L8RDK2_SACEU | -
glycine hydroxymethyltransferase (reversible) (arm) | 5,10-methylenetetrahydrofolate + H2O + L-glycine -> pmet_r_0503_REV | mitochondrion | - | A0A0L8REY7_SACEU or A0A0L8RM77_SACEU | -
glycine hydroxymethyltransferase (reversible) (No1) | 1.7581e-05 prot_A0A0L8REY7 [cytoplasm] + pmet_r_0503_REV [mitochondrion] -> L-serine [mitochondrion] + THF [mitochondrion] | several | - | A0A0L8REY7_SACEU | -
glycine hydroxymethyltransferase (arm) | L-serine + THF -> pmet_r_0503 | mitochondrion | - | A0A0L8REY7_SACEU or A0A0L8RM77_SACEU | -
glycine hydroxymethyltransferase (No1) | 1.8519e-05 prot_A0A0L8REY7 [cytoplasm] + pmet_r_0503 [mitochondrion] -> 5,10-methylenetetrahydrofolate [mitochondrion] + H2O [mitochondrion] + L-glycine [mitochondrion] | several | - | A0A0L8REY7_SACEU | -
glycine cleavage system (No1) | L-glycine [mitochondrion] + NAD [mitochondrion] + THF [mitochondrion] + 3.0899e-07 prot_A0A0L8RDK2 [cytoplasm] + 3.0899e-07 prot_A0A0L8RKX5 [cytoplasm] + 3.0899e-07 prot_A0A0L8RNY4 [cytoplasm] + 3.0899e-07 prot_A0A0L8RPE1 [cytoplasm] -> 5,10-methylenetetrahydrofolate [mitochondrion] + ammonium [mitochondrion] + CO2 [mitochondrion] + NADH [mitochondrion] | several | - | A0A0L8RPE1_SACEU and A0A0L8RNY4_SACEU and A0A0L8RKX5_SACEU and A0A0L8RDK2_SACEU | -
glycine-cleavage complex (lipoylprotein) (No1) | H+ [mitochondrion] + L-glycine [mitochondrion] + lipoylprotein [mitochondrion] + 3.0899e-07 prot_A0A0L8RDK2 [cytoplasm] + 3.0899e-07 prot_A0A0L8RKX5 [cytoplasm] + 3.0899e-07 prot_A0A0L8RNY4 [cytoplasm] + 3.0899e-07 prot_A0A0L8RPE1 [cytoplasm] -> CO2 [mitochondrion] + S(8)-aminomethyldihydrolipoylprotein [mitochondrion] | several | - | A0A0L8RPE1_SACEU and A0A0L8RNY4_SACEU and A0A0L8RKX5_SACEU and A0A0L8RDK2_SACEU | -
glycine-cleavage complex (lipoylprotein) (No1) | S(8)-aminomethyldihydrolipoylprotein [mitochondrion] + THF [mitochondrion] + 3.0899e-07 prot_A0A0L8RDK2 [cytoplasm] + 3.0899e-07 prot_A0A0L8RKX5 [cytoplasm] + 3.0899e-07 prot_A0A0L8RNY4 [cytoplasm] + 3.0899e-07 prot_A0A0L8RPE1 [cytoplasm] -> 5,10-methylenetetrahydrofolate [mitochondrion] + ammonium [mitochondrion] + dihydrolipoylprotein [mitochondrion] | several | - | A0A0L8RPE1_SACEU and A0A0L8RNY4_SACEU and A0A0L8RKX5_SACEU and A0A0L8RDK2_SACEU | -
glycine-cleavage complex (lipoylprotein) (No1) | dihydrolipoylprotein [mitochondrion] + NAD [mitochondrion] + 3.0899e-07 prot_A0A0L8RDK2 [cytoplasm] + 3.0899e-07 prot_A0A0L8RKX5 [cytoplasm] + 3.0899e-07 prot_A0A0L8RNY4 [cytoplasm] + 3.0899e-07 prot_A0A0L8RPE1 [cytoplasm] -> H+ [mitochondrion] + lipoylprotein [mitochondrion] + NADH [mitochondrion] | several | - | A0A0L8RPE1_SACEU and A0A0L8RNY4_SACEU and A0A0L8RKX5_SACEU and A0A0L8RDK2_SACEU | -
glycine hydroxymethyltransferase (No2) | 1.8519e-05 prot_A0A0L8RM77 [cytoplasm] + pmet_r_0503 [mitochondrion] -> 5,10-methylenetetrahydrofolate [mitochondrion] + H2O [mitochondrion] + L-glycine [mitochondrion] | several | - | A0A0L8RM77_SACEU | -
glycine hydroxymethyltransferase (reversible) (No2) | 1.7581e-05 prot_A0A0L8RM77 [cytoplasm] + pmet_r_0503_REV [mitochondrion] -> L-serine [mitochondrion] + THF [mitochondrion] | several | - | A0A0L8RM77_SACEU | -
glycine-cleavage complex (lipoamide) (No2) | 3.0899e-07 prot_A0A0L8RKX5 [cytoplasm] + pmet_r_0505 [mitochondrion] + 3.0899e-07 prot_A0A0L8RH29 [cytoplasm] + 3.0899e-07 prot_A0A0L8RN57 [cytoplasm] -> H+ [mitochondrion] + lipoamide [mitochondrion] + NADH [mitochondrion] | several | - | A0A0L8RN57_SACEU and A0A0L8RKX5_SACEU and A0A0L8RH29_SACEU | -
succinate-CoA ligase (ADP-forming) (No1) | ADP [mitochondrion] + phosphate [mitochondrion] + succinyl-CoA [mitochondrion] + 1.382e-06 prot_A0A0L8RB35 [cytoplasm] + 1.382e-06 prot_A0A0L8RJX1 [cytoplasm] -> ATP [mitochondrion] + CoA [mitochondrion] + succinate [mitochondrion] | several | - | A0A0L8RJX1_SACEU and A0A0L8RB35_SACEU | -
succinate dehydrogenase (ubiquinone-6) (arm) | succinate + ubiquinone-6 -> pmet_r_1021 | mitochondrion | - | (A0A0L8RNK5_SACEU and A0A0L8RGK6_SACEU and A0A0L8RDD6_SACEU and A0A0L8RE24_SACEU) or (A0A0L8RNK5_SACEU and A0A0L8RGK6_SACEU and A0A0L8RFI9_SACEU and A0A0L8RE24_SACEU) or (A0A0L8RNK5_SACEU and A0A0L8RGK6_SACEU and A0A0L8RDD6_SACEU and A0A0L8RE24_SACEU) or (A0A0L8RNK5_SACEU and A0A0L8RGK6_SACEU and A0A0L8RFI9_SACEU and A0A0L8RE24_SACEU) or (A0A0L8REJ8_SACEU and A0A0L8RGK6_SACEU and A0A0L8RDD6_SACEU and A0A0L8RE24_SACEU) or (A0A0L8REJ8_SACEU and A0A0L8RGK6_SACEU and A0A0L8RFI9_SACEU and A0A0L8RE24_SACEU) or (A0A0L8REJ8_SACEU and A0A0L8RGK6_SACEU and A0A0L8RDD6_SACEU and A0A0L8RE24_SACEU) or (A0A0L8REJ8_SACEU and A0A0L8RGK6_SACEU and A0A0L8RFI9_SACEU and A0A0L8RE24_SACEU) | -